# Citrate cycle (TCA cycle) - Desulfitobacterium dichloroeliminans
KEGG pathway ddl00020
Organism: Desulfitobacterium dichloroeliminans (Prokaryotes > Bacteria > Clostridia > Desulfitobacterium)
Derived from the reference map by orthology, which does not show that the pathway is active here.
Class: Metabolism > Carbohydrate metabolism

The citrate cycle (TCA cycle, Krebs cycle) is an important aerobic pathway for the final steps of the oxidation of carbohydrates and fatty acids. The cycle starts with acetyl-CoA, the activated form of acetate, derived from glycolysis and pyruvate oxidation for carbohydrates and from beta oxidation of fatty acids. The two-carbon acetyl group in acetyl-CoA is transferred to the four-carbon compound of oxaloacetate to form the six-carbon compound of citrate. In a series of reactions two carbons in citrate are oxidized to CO2 and the reaction pathway supplies NADH for use in the oxidative phosphorylation and other metabolic processes. The pathway also supplies important precursor metabolites including 2-oxoglutarate. At the end of the cycle the remaining four-carbon part is transformed back to oxaloacetate. According to the genome sequence data, many organisms seem to lack genes for the full cycle, but contain genes for specific segments.

Citrate cycle, first carbon oxidation, oxaloacetate => 2-oxoglutarate (module M00010, complete in this genome):
1) Oxaloacetate + Acetyl-CoA <=> Citrate. Citrate + CoA <=> Acetyl-CoA + H2O + Oxaloacetate (R00351, EC 2.3.3.1, 2.3.3.5). Catalysed by citrate synthase: Desdi_0666.
2) Citrate <=> Isocitrate. Citrate <=> cis-Aconitate + H2O (R01325, EC 4.2.1.3). Catalysed by aconitate hydratase: Desdi_0912. Then: Isocitrate <=> cis-Aconitate + H2O (R01900, EC 4.2.1.3). Catalysed by aconitate hydratase: Desdi_0912. Alternatively: Citrate <=> Isocitrate (R01324, EC 4.2.1.3). Catalysed by aconitate hydratase: Desdi_0912.
3) Isocitrate => 2-Oxoglutarate. Isocitrate + NADP+ <=> Oxalosuccinate + NADPH + H+ (R01899, EC 1.1.1.42). Catalysed by isocitrate dehydrogenase: Desdi_1264. Then: Oxalosuccinate <=> 2-Oxoglutarate + CO2 (R00268, EC 1.1.1.42). Catalysed by isocitrate dehydrogenase: Desdi_1264. Alternatively: Isocitrate + NADP+ <=> 2-Oxoglutarate + CO2 + NADPH + H+ (R00267, EC 1.1.1.42). Catalysed by isocitrate dehydrogenase: Desdi_1264.

Citrate cycle (TCA cycle, Krebs cycle) (module M00009, partly present):
1) Acetyl-CoA + Oxaloacetate <=> Citrate. Reaction R00351 (Desdi_0666), as in step 1 of module M00010.
2) Citrate <=> Isocitrate. Reaction R01325 (Desdi_0912), as in step 2 of module M00010. Then: Reaction R01900 (Desdi_0912), as in step 2 of module M00010. Alternatively: Reaction R01324 (Desdi_0912), as in step 2 of module M00010.
3) Isocitrate => 2-Oxoglutarate. Reaction R01899 (Desdi_1264), as in step 3 of module M00010. Then: Reaction R00268 (Desdi_1264), as in step 3 of module M00010. Alternatively: Reaction R00267 (Desdi_1264), as in step 3 of module M00010.
4) 2-Oxoglutarate + Enzyme N6-(lipoyl)lysine => [Dihydrolipoyllysine-residue succinyltransferase] S-succinyldihydrolipoyllysine. Reaction R00621 then R03316 or R01700. No gene is listed for this step.
5) [Dihydrolipoyllysine-residue succinyltransferase] S-succinyldihydrolipoyllysine <=> Succinyl-CoA + Enzyme N6-(dihydrolipoyl)lysine. Reaction R02570. No gene is listed for this step.
6) Enzyme N6-(dihydrolipoyl)lysine <=> Enzyme N6-(lipoyl)lysine. Enzyme N6-(dihydrolipoyl)lysine + NAD+ <=> Enzyme N6-(lipoyl)lysine + NADH + H+ (R07618, EC 1.8.1.4). Catalysed by dihydrolipoyl dehydrogenase: Desdi_2817.
7) Succinyl-CoA <=> Succinate. ATP + Succinate + CoA <=> ADP + Orthophosphate + Succinyl-CoA (R00405, EC 6.2.1.5). Catalysed by succinyl-CoA synthetase alpha subunit: Desdi_2156; succinyl-CoA synthetase beta subunit: Desdi_2158.
8) Succinate <=> Fumarate. Reaction R02164. No gene is listed for this step.
9) Fumarate <=> (S)-Malate. (S)-Malate <=> Fumarate + H2O (R01082, EC 4.2.1.2). Catalysed by fumarate hydratase subunit alpha: Desdi_3108; fumarate hydratase subunit beta: Desdi_3107.
10) (S)-Malate <=> Oxaloacetate. (S)-Malate + NAD+ <=> Oxaloacetate + NADH + H+ (R00342, EC 1.1.1.37). Catalysed by malate dehydrogenase: Desdi_0506.

Further reactions:
Pyruvate <=> Acetyl-CoA. 2 Reduced ferredoxin + Acetyl-CoA + CO2 + 2 H+ <=> 2 Oxidized ferredoxin + Pyruvate + CoA (R01196, EC 1.2.7.1). Catalysed by pyruvate ferredoxin oxidoreductase alpha subunit: Desdi_1803; pyruvate ferredoxin oxidoreductase beta subunit: Desdi_1804; pyruvate ferredoxin oxidoreductase delta subunit: Desdi_1802; pyruvate ferredoxin oxidoreductase gamma subunit: Desdi_1805; pyruvate-ferredoxin/flavodoxin oxidoreductase: Desdi_0024, Desdi_3423.
Oxaloacetate => Phosphoenolpyruvate. ATP + Oxaloacetate <=> ADP + Phosphoenolpyruvate + CO2 (R00341, EC 4.1.1.49). Catalysed by phosphoenolpyruvate carboxykinase (ATP): Desdi_0913.

Compounds on the reference map, across all species:
Pyruvate; Acetyl-CoA; 2-Oxoglutarate; Oxaloacetate; Succinate; Thiamin diphosphate; Phosphoenolpyruvate; Succinyl-CoA; Fumarate; (S)-Malate; Citrate; Isocitrate; cis-Aconitate; 2-(alpha-Hydroxyethyl)thiamine diphosphate; Oxalosuccinate; 3-Carboxy-1-hydroxypropyl-ThPP; Enzyme N6-(lipoyl)lysine; Enzyme N6-(dihydrolipoyl)lysine; [Dihydrolipoyllysine-residue succinyltransferase] S-succinyldihydrolipoyllysine; [Dihydrolipoyllysine-residue acetyltransferase] S-acetyldihydrolipoyllysine

Modules complete in this genome:
Citrate cycle, first carbon oxidation, oxaloacetate => 2-oxoglutarate (M00010)
Gluconeogenesis, oxaloacetate => fructose-6P (M00003)
Pyruvate oxidation, pyruvate => acetyl-CoA (M00307)

Related pathways:
Glycolysis / Gluconeogenesis; Fatty acid biosynthesis; Fatty acid degradation; Oxidative phosphorylation; Arginine biosynthesis; Alanine, aspartate and glutamate metabolism; Valine, leucine and isoleucine degradation; Tyrosine metabolism; D-Amino acid metabolism; Glyoxylate and dicarboxylate metabolism
